1-deoxy-D-xylulose 5-phosphate biosynthesis in Paenibacillus vortex V453

Class: Metabolic intermediate biosynthesis. Proteins placed by automatic annotation (unreviewed entries).

Sub-pathway: 1-deoxy-D-xylulose 5-phosphate from D-glyceraldehyde 3-phosphate and pyruvate
Step 1 of 1: 1-deoxy-D-xylulose-5-phosphate synthase (EC 2.2.1.7). Genes: dxs (PVOR_13045, A0A2R9SWV1)
  D-glyceraldehyde 3-phosphate + pyruvate + H(+) = 1-deoxy-D-xylulose 5-phosphate + CO2 [RHEA:12605]
